One subsystem of KBase model GCF_000015825.1, a genome-scale metabolic model of Methanoculleus marisnigri JR1: 28 reactions and 7 genes.
The model file names no subsystems; reactions are grouped by the subsystem or pathway that their identifiers have in BiGG, VMH, KEGG or MetaCyc, so a group may be only a fragment of its pathway.

- CTP + 1,2-ditetradec-7-enoyl-sn-glycerol 3-phosphate <-> PPi + H+ + CDP-1,2-ditetradec-7-enoylglycerol in the cytosol. CDP-diacylglycerol synthetase (n-C14:1) (EC 2.7.7.41), encoded by MEMAR_RS04925.
- Glycerol-3-phosphate + CDP-1,2-ditetradec-7-enoylglycerol <-> CMP + Phosphatidylglycerophosphate ditetradec-7-enoyl in the cytosol. Phosphatidylglycerol synthase (n-C14:1) (EC 2.7.8.5), encoded by MEMAR_RS06840 and MEMAR_RS09385 and MEMAR_RS00840.
- H2O + Phosphatidylglycerophosphate ditetradec-7-enoyl -> Phosphate + H+ + Phosphatidylglycerol ditetradec-7-enoyl in the cytosol. phosphatidylglycerol phosphate phosphatase (n-C14:1) (EC 3.1.3.27), encoded by MEMAR_RS02425.
- H2O + Glycerophosphoglycerol -> H+ + Glycerol-3-phosphate + Glycerol in the cytosol. Glycerophosphodiester phosphodiesterase (Glycerophosphoglycerol) (EC 3.1.4.46), encoded by MEMAR_RS06665.
- NADP + Glycerol-3-phosphate <-> NADPH + H+ + Glycerone-phosphate in the cytosol. sn-Glycerol-3-phosphate:NADP+ 2-oxidoreductase (EC 1.1.1.94), encoded by MEMAR_RS07840.
- NAD + Glycerol-3-phosphate <-> NADH + H+ + Glycerone-phosphate in the cytosol. sn-Glycerol-3-phosphate:NAD+ 2-oxidoreductase (EC 1.1.1.8, 1.1.1.94), encoded by MEMAR_RS07840.
- Glycerol-3-phosphate + CDP-1,2-dihexadecanoylglycerol <-> CMP + Phosphatidylglycerophosphate dihexadecanoyl in the cytosol. Phosphatidylglycerol synthase (n-C16:0) (EC 2.7.8.5), encoded by MEMAR_RS06840 and MEMAR_RS09385 and MEMAR_RS00840.
- H2O + Phosphatidylglycerophosphate dihexadecanoyl -> Phosphate + H+ + Phosphatidylglycerol dihexadecanoyl in the cytosol. phosphatidylglycerol phosphate phosphatase (n-C16:0) (EC 3.1.3.27), encoded by MEMAR_RS02425.
- Glycerol-3-phosphate + CDP-1,2-dioctadec-11-enoylglycerol <-> CMP + Phosphatidylglycerophosphate dioctadec-11-enoyl in the cytosol. Phosphatidylglycerol synthase (n-C18:1) (EC 2.7.8.5), encoded by MEMAR_RS06840 and MEMAR_RS09385 and MEMAR_RS00840.
- H2O + Phosphatidylglycerophosphate dioctadec-11-enoyl -> Phosphate + H+ + Phosphatidylglycerol dioctadec-11-enoyl in the cytosol. phosphatidylglycerol phosphate phosphatase (n-C18:1) (EC 3.1.3.27), encoded by MEMAR_RS02425.
- Glycerol-3-phosphate + CDP-1,2-dioctadecanoylglycerol <-> CMP + Phosphatidylglycerophosphate dioctadecanoyl in the cytosol. Phosphatidylglycerol synthase (n-C18:0) (EC 2.7.8.5), encoded by MEMAR_RS06840 and MEMAR_RS09385 and MEMAR_RS00840.
- H2O + Phosphatidylglycerophosphate dioctadecanoyl -> Phosphate + H+ + Phosphatidylglycerol dioctadecanoyl in the cytosol. phosphatidylglycerol phosphate phosphatase (n-C18:0) (EC 3.1.3.27), encoded by MEMAR_RS02425.
- H2O + Glycerophosphoethanolamine <-> H+ + Glycerol-3-phosphate + Aminoethanol in the cytosol. sn-Glycero-3-phosphoethanolamine glycerophosphohydrolase (EC 3.1.4.2, 3.1.4.46), encoded by MEMAR_RS06665.
- Glycerol-3-phosphate + CDP-1,2-ditetradecanoylglycerol <-> CMP + Phosphatidylglycerophosphate ditetradecanoyl in the cytosol. Phosphatidylglycerol synthase (n-C14:0) (EC 2.7.8.5), encoded by MEMAR_RS06840 and MEMAR_RS09385 and MEMAR_RS00840.
- H2O + Phosphatidylglycerophosphate ditetradecanoyl -> Phosphate + H+ + Phosphatidylglycerol ditetradecanoyl in the cytosol. phosphatidylglycerol phosphate phosphatase (n-C14:0) (EC 3.1.3.27), encoded by MEMAR_RS02425.
- Glycerol-3-phosphate + CDP-1,2-didodecanoylglycerol <-> CMP + Phosphatidylglycerophosphate didodecanoyl in the cytosol. Phosphatidylglycerol synthase (n-C12:0) (EC 2.7.8.5), encoded by MEMAR_RS06840 and MEMAR_RS09385 and MEMAR_RS00840.
- H2O + Phosphatidylglycerophosphate didodecanoyl -> Phosphate + H+ + Phosphatidylglycerol didodecanoyl in the cytosol. phosphatidylglycerol phosphate phosphatase (n-C14:0) (EC 3.1.3.27), encoded by MEMAR_RS02425.
- Glycerol-3-phosphate + CDP-1,2-dihexadec-9-enoylglycerol <-> CMP + Phosphatidylglycerophosphate dihexadec-9-enoyl in the cytosol. Phosphatidylglycerol synthase (n-C16:1) (EC 2.7.8.5), encoded by MEMAR_RS06840 and MEMAR_RS09385 and MEMAR_RS00840.
- H2O + Phosphatidylglycerophosphate dihexadec-9-enoyl -> Phosphate + H+ + Phosphatidylglycerol dihexadec-9-enoyl in the cytosol. phosphatidylglycerol phosphate phosphatase (n-C16:1) (EC 3.1.3.27), encoded by MEMAR_RS02425.
- H2O + Glycerophosphocholine -> H+ + Glycerol-3-phosphate + Choline in the cytosol. sn-Glycero-3-phosphocholine glycerophosphohydrolase (EC 3.1.4.2, 3.1.4.46), encoded by MEMAR_RS06665.
- CTP + 1,2-dioctadecanoyl-sn-glycerol 3-phosphate <-> PPi + H+ + CDP-1,2-dioctadecanoylglycerol in the cytosol. CDP-diacylglycerol synthetase (n-C18:0) (EC 2.7.7.41), encoded by MEMAR_RS04925.
- CTP + 1,2-didodecanoyl-sn-glycerol 3-phosphate <-> PPi + H+ + CDP-1,2-didodecanoylglycerol in the cytosol. CDP-diacylglycerol synthetase (n-C12:0) (EC 2.7.7.41), encoded by MEMAR_RS04925.
- CTP + 1,2-dihexadec-9-enoyl-sn-glycerol 3-phosphate <-> PPi + H+ + CDP-1,2-dihexadec-9-enoylglycerol in the cytosol. CDP-diacylglycerol synthetase (n-C16:1) (EC 2.7.7.41), encoded by MEMAR_RS04925.
- CTP + 1,2-dioctadec-11-enoyl-sn-glycerol 3-phosphate <-> PPi + H+ + CDP-1,2-dioctadec-11-enoylglycerol in the cytosol. CDP-diacylglycerol synthetase (n-C18:1) (EC 2.7.7.41), encoded by MEMAR_RS04925.
- CTP + 1,2-dihexadecanoyl-sn-glycerol 3-phosphate <-> PPi + H+ + CDP-1,2-dihexadecanoylglycerol in the cytosol. CDP-diacylglycerol synthetase (n-C16:0) (EC 2.7.7.41), encoded by MEMAR_RS04925.
- CTP + 1,2-ditetradecanoyl-sn-glycerol 3-phosphate <-> PPi + H+ + CDP-1,2-ditetradecanoylglycerol in the cytosol. CDP-diacylglycerol synthetase (n-C14:0) (EC 2.7.7.41), encoded by MEMAR_RS04925.
- H+ + Glycerophosphoethanolamine + octadecenoate -> H2O + L-2-Lysophosphatidylethanolamine in the cytosol. Lysophospholipase L1 (2-acylglycerophosphoethanolamine, n-C18:1) (periplasm) (EC 3.1.1.5), no gene assigned.
- 3 H+ + ocdca + L-2-Lysophosphatidylethanolamine -> H2O + phosphatidylethanolamine dioctadecanoyl in the cytosol. Phospholipase A2 (phosphatidylethanolamine, n-C18:0) (periplasm) (EC 3.1.1.4), no gene assigned.

Genes: MEMAR_RS04925, MEMAR_RS06665, MEMAR_RS02425, MEMAR_RS07840, MEMAR_RS06840, MEMAR_RS09385, MEMAR_RS00840

Subsystem: Glycerophospholipid metabolism